# Synaptic vesicle cycle - Phascolarctos cinereus (koala)
KEGG pathway pcw04721
Organism: Phascolarctos cinereus (koala) (Eukaryotes > Animals > Mammals > other Metatheria)
Genes are placed on KEGG's reference pathway by orthology. The organism may not use every step.
Class: Organismal Systems > Nervous system

## Interactions and regulation (reference wiring, genes placed by orthology)
  CLTA group (CLTA, CLTB, CLTC, CLTCL1) binds AP2A2 group (AP2A2, AP2A1, AP2B1, AP2M1, AP2S1).
  RAB3A binds RIMS1.
  STXBP1 binds STX1A group (STX1A, STX3, STX2, STX1B).
  STX1A group binds SNAP25.
  VAMP2 binds STX1A group.
  Calcium cation binds SYT1.
  STX1A group binds VAMP2.

## Genes
  DNM1 (110193696): dynamin-1 isoform X1 [K01528; EC 3.6.5.5]
  DNM3 (110196995): dynamin-3 isoform X1 [K01528; EC 3.6.5.5]
  ATP6V1H (110221361): V-type proton ATPase subunit H isoform X1 [K02144]
  ATP6V1A (110222274): LOW QUALITY PROTEIN: V-type proton ATPase catalytic subunit A [K02145; EC 7.1.2.2]
  ATP6V0D2 (110196741): V-type proton ATPase subunit d 2 isoform X1 [K02146]
  ATP6V0D1 (110210409): V-type proton ATPase subunit d 1 [K02146]
  ATP6V1B2 (110196393): V-type proton ATPase subunit B, brain isoform [K02147]
  ATP6V1B1 (110218379): V-type proton ATPase subunit B, kidney isoform [K02147]
  ATP6V1C1 (110196447): V-type proton ATPase subunit C 1 [K02148]
  ATP6V1C2 (110212619): LOW QUALITY PROTEIN: V-type proton ATPase subunit C 2 [K02148]
  ATP6V1D (110220600): V-type proton ATPase subunit D [K02149]
  ATP6V1E1 (110218717): V-type proton ATPase subunit E 1 [K02150]
  ATP6V1F (110219229): LOW QUALITY PROTEIN: V-type proton ATPase subunit F [K02151]
  ATP6V1G3 (110197695): V-type proton ATPase subunit G 3 [K02152]
  ATP6V1G2 (110199297): V-type proton ATPase subunit G 2 isoform X1 [K02152]
  ATP6V1G1 (110211372): V-type proton ATPase subunit G 1 [K02152]
  ATP6V0E1 (110196075): V-type proton ATPase subunit e 1 [K02153]
  ATP6V0E2 (110201968): V-type proton ATPase subunit e 2 [K02153]
  TCIRG1 (110195437): V-type proton ATPase 116 kDa subunit a [K02154]
  ATP6V0A2 (110196835): V-type proton ATPase 116 kDa subunit a [K02154]
  ATP6V0A1 (110198367): V-type proton ATPase 116 kDa subunit a isoform X1 [K02154]
  ATP6V0A4 (110216320): V-type proton ATPase 116 kDa subunit a [K02154]
  110207206: V-type H+-transporting ATPase 16kDa proteolipid subunit [K02155]
  110212359: V-type H+-transporting ATPase 16kDa proteolipid subunit [K02155]
  ATP6V0C (110221580): V-type proton ATPase 16 kDa proteolipid subunit [K02155]
  110222488: V-type H+-transporting ATPase 16kDa proteolipid subunit [K02155]
  ATP6V0B (110200235): V-type proton ATPase 21 kDa proteolipid subunit [K03661]
  CACNA1A (110214234): LOW QUALITY PROTEIN: voltage-dependent P/Q-type calcium channel subunit alpha-1A [K04344]
  STX1A (110221325): syntaxin-1A [K04560]
  CLTA (110220450): clathrin light chain A isoform X1 [K04644]
  CLTB (110216800): clathrin light chain B [K04645]
  CLTC (110212051): clathrin heavy chain 1 isoform X1 [K04646]
  CLTCL1 (110215136): clathrin heavy chain 2 isoform X1 [K04646]
  CACNA1B (110205247): LOW QUALITY PROTEIN: voltage-dependent N-type calcium channel subunit alpha-1B [K04849]
  SLC6A1 (110204875): sodium- and chloride-dependent GABA transporter 1 [K05034]
  SLC6A2 (110207505): sodium-dependent noradrenaline transporter isoform X1 [K05035]
  SLC6A3 (110201221): sodium-dependent dopamine transporter isoform X1 [K05036]
  SLC6A4 (110192273): sodium-dependent serotonin transporter isoform X1 [K05037]
  110215301: LOW QUALITY PROTEIN: sodium-dependent serotonin transporter-like [K05037]
  SLC6A9 (110200211): sodium- and chloride-dependent glycine transporter 1 isoform X1 [K05038]
  SLC6A5 (110218930): sodium- and chloride-dependent glycine transporter 2 [K05038]
  SLC6A7 (110192897): LOW QUALITY PROTEIN: sodium-dependent proline transporter [K05040]
  SLC6A11 (110204873): sodium- and chloride-dependent GABA transporter 3 [K05044]
  SLC6A12 (110218755): sodium- and chloride-dependent betaine transporter isoform X1 [K05045]
  SLC6A13 (110218767): sodium- and chloride-dependent GABA transporter 2 isoform X1 [K05046]
  SLC1A1 (110221645): excitatory amino acid transporter 3 [K05612]
  SLC1A2 (110192638): LOW QUALITY PROTEIN: excitatory amino acid transporter 2 [K05613]
  SLC1A3 (110214839): excitatory amino acid transporter 1 [K05614]
  SLC1A6 (110196262): excitatory amino acid transporter 4 [K05617]
  SLC1A7 (110209221): excitatory amino acid transporter 5 [K05618]
  NSF (110215749): vesicle-fusing ATPase [K06027; EC 3.6.4.6]
  RAB3A (110223504): ras-related protein Rab-3A [K07882]
  SLC18A1 (110196419): chromaffin granule amine transporter isoform X1 [K08155]
  SLC18A2 (110209553): synaptic vesicular amine transporter isoform X1 [K08155]
  STX3 (110200691): syntaxin-3 isoform X1 [K08486]
  STX2 (110220339): syntaxin-2 isoform X1 [K08486]
  STX1B (110223145): syntaxin-1B isoform X1 [K08486]
  AP2A2 (110202989): LOW QUALITY PROTEIN: AP-2 complex subunit alpha-2 [K11824]
  AP2A1 (110219786): AP-2 complex subunit alpha-1 isoform X1 [K11824]
  AP2B1 (110221387): AP-2 complex subunit beta-1 [K11825]
  AP2M1 (110221202): AP-2 complex subunit mu-1 [K11826]
  AP2S1 (110202370): AP-2 complex subunit sigma-1 [K11827]
  SLC17A8 (110205607): vesicular glutamate transporter 3 [K12302]
  SLC17A6 (110218994): vesicular glutamate transporter 2 [K12302]
  SLC17A7 (110220164): vesicular glutamate transporter 1 [K12302]
  VAMP2 (110194458): vesicle-associated membrane protein 2 [K13504]
  SLC18A3 (110215513): vesicular acetylcholine transporter [K14636]
  SLC32A1 (110211282): LOW QUALITY PROTEIN: vesicular inhibitory amino acid transporter [K15015]
  SYT1 (110213222): synaptotagmin-1 [K15290]
  RIMS1 (110217681): regulating synaptic membrane exocytosis protein 1 [K15291]
  STXBP1 (110193759): syntaxin-binding protein 1 isoform X1 [K15292]
  UNC13A (110196238): protein unc-13 A/B/C [K15293]
  UNC13B (110201436): protein unc-13 A/B/C [K15293]
  UNC13C (110204930): protein unc-13 A/B/C [K15293]
  CPLX2 (110216839): complexin-1/2 [K15294]
  CPLX1 (110221121): complexin-1/2 [K15294]
  CPLX4 (110213409): complexin-3/4 [K15295]
  CPLX3 (110213938): complexin-3/4 [K15295]
  NAPA (110202351): alpha-soluble NSF attachment protein [K15296]
  SNAP25 (110208101): synaptosomal-associated protein 25 isoform X1 [K18211]
  DNM2 (110214222): dynamin 2 [K23484; EC 3.6.5.5]
